A KEGG organism pathway
Organism: Solidesulfovibrio sp. DCME (Prokaryotes > Bacteria > Thermodesulfobacteriota > Solidesulfovibrio)
Projected from a reference pathway through KEGG orthologs, so not all of it need apply to this organism.
Only part of this genome's gene assignments is listed here.

## Reaction sequence 1 (genes listed for only part of it)
1. Oxaloacetate + Acetyl-CoA <=> Citrate. Reaction R00351.
2. Citrate <=> Isocitrate. Reaction R01325 then R01900 or R01324.
3. Isocitrate => 2-Oxoglutarate. Isocitrate + NADP+ <=> Oxalosuccinate + NADPH + H+ (R01899, EC 1.1.1.42). Catalysed by isocitrate dehydrogenase: icd (ACP59X_08340). Then: Oxalosuccinate <=> 2-Oxoglutarate + CO2 (R00268, EC 1.1.1.42). Catalysed by isocitrate dehydrogenase: icd. Alternatively: Isocitrate + NADP+ <=> 2-Oxoglutarate + CO2 + NADPH + H+ (R00267, EC 1.1.1.42). Catalysed by isocitrate dehydrogenase: icd.

## Further reactions
* Enzyme N6-(dihydrolipoyl)lysine <=> Enzyme N6-(lipoyl)lysine. Enzyme N6-(dihydrolipoyl)lysine + NAD+ <=> Enzyme N6-(lipoyl)lysine + NADH + H+ (R07618, EC 1.8.1.4). Catalysed by dihydrolipoyl dehydrogenase: lpdA (ACP59X_16365).
* Succinate <=> Fumarate. Quinone + Succinate <=> Hydroquinone + Fumarate (R02164, EC 1.3.5.1). Catalysed by succinate dehydrogenase subunit C: ACP59X_07395.
* Fumarate <=> (S)-Malate. (S)-Malate <=> Fumarate + H2O (R01082, EC 4.2.1.2). Catalysed by fumarate hydratase, class II: fumC (ACP59X_10160).
* Pyruvate <=> Acetyl-CoA. 2 Reduced ferredoxin + Acetyl-CoA + CO2 + 2 H+ <=> 2 Oxidized ferredoxin + Pyruvate + CoA (R01196, EC 1.2.7.1). Catalysed by pyruvate-ferredoxin/flavodoxin oxidoreductase: nifJ (ACP59X_11920).

Name of this pathway: Citrate cycle (TCA cycle) - Solidesulfovibrio sp. DCME
KEGG pathway soli00020
Class: Metabolism > Carbohydrate metabolism

## Modules complete in this genome
* Citrate cycle, first carbon oxidation, oxaloacetate => 2-oxoglutarate (M00010)
* Gluconeogenesis, oxaloacetate => fructose-6P (M00003)
* Pyruvate oxidation, pyruvate => acetyl-CoA (M00307)
